Organism: Pyrus bretschneideri
Source: PlantRegMap
Method: promoter motif matches that lie in conserved elements or pass the FunTFBS conservation filter

Targets with a functional binding site (FunTFBS) (12):
Pbr042715.1 Pbr032635.1 Pbr029948.1 Pbr027170.2 Pbr032960.1 Pbr011754.1 Pbr021231.1 Pbr008243.1 Pbr030237.1 Pbr023735.1 Pbr003344.1 Pbr028618.1

Targets with a motif in a conserved element (58):
Pbr000136.1, Pbr000418.1, Pbr000556.1, Pbr001067.1, Pbr001633.1, Pbr002279.1, Pbr002773.1, Pbr003178.1, Pbr005219.1, Pbr006703.1, Pbr006824.4, Pbr010583.1, Pbr011943.1, Pbr014145.1, Pbr014507.1, Pbr017058.1, Pbr018520.1, Pbr019915.1, Pbr020298.1, Pbr020364.1, Pbr021039.1, Pbr021381.1, Pbr021428.1, Pbr022574.1, Pbr024650.2,
Pbr026605.1, Pbr027685.1, Pbr028738.1, Pbr028837.1, Pbr030481.1, Pbr030554.1, Pbr030882.2, Pbr031181.1, Pbr031789.1, Pbr032633.1, Pbr032909.1, Pbr033132.1, Pbr034273.1, Pbr034712.1, Pbr035273.1, Pbr036625.1, Pbr036867.1, Pbr037107.1, Pbr037360.2, Pbr037430.1, Pbr037591.1, Pbr038346.1, Pbr038786.1, Pbr039503.1, Pbr040025.1,
Pbr040794.1, Pbr041116.1, Pbr041172.1, Pbr041232.1, Pbr041798.1, Pbr042624.1, Pbr042807.1, Pbr042853.1

Regulon: Pbr019381.1 targets
